Organism: Medicago truncatula
Source: MapMan bin assignment (PLAZA 5.0)

Component (3):
Medtr6g478120, Medtr7g084860, Medtr4g103720

GTPase component (2):
Medtr6g080420, Medtr8g106700

MapMan bin: Protein biosynthesis > mRNA quality control > NMD Nonsense-Mediated Decay > eRF1-eRF3 aberrant mRNA detection complex
Identifier: 17.3.2.1
Parent bin: Protein biosynthesis > mRNA quality control > NMD Nonsense-Mediated Decay
Child terms with annotated genes: Protein biosynthesis > mRNA quality control > NMD Nonsense-Mediated Decay > eRF1-eRF3 aberrant mRNA detection complex > component eRF1 (3); Protein biosynthesis > mRNA quality control > NMD Nonsense-Mediated Decay > eRF1-eRF3 aberrant mRNA detection complex > GTPase component eRF3 (2)
